Galactose degradation II

Organism: Dioscorea rotundata
Source: Plant Reactome R-DRO-1119452; GO: beta-D-galactose catabolic process via UDP-galactose, Leloir pathway (GO:0033499)

Inferred computationally, by protein orthology, from the curated rice pathway; names of forms and residue numbers follow that pathway's proteins.

Parent pathway: Carbohydrate metabolism

Steps, following the curated links (steps without a link are placed after those that make their inputs), forming a cycle whose starting point here is arbitrary:

(1) UTP--glucose-1-phosphate uridylyltransferase
Inputs: PPi + UDP-Glc
Outputs: G1P + UTP
Takes place in: cytosol
Catalysed by: LOC120272334, UTP:glucose-1-phosphate uridylyltransferase activity (EC 2.7.7.9)
Where:
  UDP-Glc = UDP-alpha-D-glucose(2-)
  G1P = alpha-D-glucose 1-phosphate(2-)
Follows, from another pathway: Phosphoglucomutase (in Starch biosynthesis)
Followed by: step 3, step 2
Leads on, in another pathway, to: Phosphoglucomutase (in Starch biosynthesis); Sucrose-phosphate synthase (in Sucrose biosynthesis); Phosphoglucomutase (plastid stroma) (in Starch biosynthesis)

(2) UDP-glucose 4-epimerase
Inputs: UDP-Gal
Outputs: UDP-Glc
Takes place in: cytosol
Catalysed by: UDP-glucose 4-epimerase, UDP-glucose 4-epimerase activity (EC 5.1.3.2)
Where:
  UDP-Gal = UDP-alpha-D-galactose(2-)
  UDP-glucose 4-epimerase = any of LOC120279547, Homologues of NAD dependent epimerase/dehydratase family protein (LOC_OS09G15420.1)
  Homologues of NAD dependent epimerase/dehydratase family protein (LOC_OS09G15420.1) = any of LOC120280814, LOC120260635
Followed by: step 3, step 1

(3) Sucrose synthase
Inputs: Fru + UDP-Glc
Outputs: Suc + UDP
Takes place in: cytosol
Catalysed by: sucrose synthase, sucrose synthase activity (EC 2.4.1.13)
Where:
  Fru = D-fructose
  Suc = sucrose
  sucrose synthase = any of Homologues of sucrose synthase (LOC_OS07G42490.1), Homologues of sucrose synthase (LOC_OS04G24430.1), LOC120273368
  Homologues of sucrose synthase (LOC_OS07G42490.1) = any of LOC120261354, LOC120282077
  Homologues of sucrose synthase (LOC_OS04G24430.1) = any of LOC120260770, LOC120272579
Followed by: step 1

(4) Galactokinase
Inputs: ATP + Gal
Outputs: Gal1P + ADP
Takes place in: cytosol
Catalysed by: LOC120263412, galactokinase activity (EC 2.7.1.6)
Where:
  Gal = aldehydo-D-galactose
  Gal1P = alpha-D-galactose 1-phosphate

Participating genes (10): LOC120260635, LOC120260770, LOC120261354, LOC120263412, LOC120272334, LOC120272579, LOC120273368, LOC120279547, LOC120280814, LOC120282077